beta-Lactam resistance - Clostridium perfringens ATCC 13124
KEGG pathway cpf01501
Organism: Clostridium perfringens ATCC 13124 (Prokaryotes > Bacteria > Clostridia > Clostridium)
Derived from the reference map by orthology, which does not show that the pathway is active here.
Class: Human Diseases > Drug resistance: antimicrobial

The beta-lactam antibiotics are the most widely used group of antibiotics, which exert their effect by interfering with the structural crosslinking of peptidoglycans in bacterial cell walls. Over the past decades, a rapid increase in the number of beta-lactam-resistant clinical isolates is observed. Bacterial resistance to beta-lactam antibiotics can be achieved by any of the following strategies: producing inactivating enzymes called beta-lactamases, altering the beta-lactam targets of penicillin-binding proteins (PBPs), reducing transport of beta-lactams into the periplasmic space via changes in porins, and using the mechanisms for exclusion of beta-lactams by way of efflux pumps. Resistance may result from intrinsic properties of organisms, through gene mutations, and through plasmid- and transposon-specified genes.

Interactions and regulation (reference wiring, genes placed by orthology):
- beta-Lactam antibiotics inhibits CPF_2218 [mrcA] and CPF_2395 [mrdA].
- beta-Lactam antibiotics indirectly activates CPF_2538 [oppA].
- CPF_2538 [oppA] indirectly activates CPF_0259 [nagZ].

Genes:
- CPF_0259: putative beta-N-acetylhexosaminidase [K01207; EC 3.2.1.52]
- CPF_2538: bacterial extracellular solute-binding protein, family 5 [K15580]
- CPF_2218: penicillin-binding protein, 1A family [K05366; EC 2.4.99.28, 3.4.16.4]
- CPF_2395: putative penicillin-binding protein [K05515; EC 3.4.16.4]
